Pathway: Taurine and hypotaurine metabolism - Sporosarcina ureae
KEGG pathway sure00430
Organism: Sporosarcina ureae (Prokaryotes > Bacteria > Bacilli > Sporosarcina)
Derived from the reference map by orthology, which does not show that the pathway is active here.
Only part of this genome's gene assignments is listed here.
Class: Metabolism > Metabolism of other amino acids

## Reactions
  Acetyl-CoA <=> Acetyl phosphate. Acetyl-CoA + Orthophosphate <=> CoA + Acetyl phosphate (R00230, EC 2.3.1.8). Catalysed by phosphate acetyltransferase: eutD (SporoP32a_11910); putative phosphotransacetylase: SporoP32a_08880.
  L-Glutamate => 2-Oxoglutarate. L-Glutamate + NAD+ + H2O <=> 2-Oxoglutarate + Ammonia + NADH + H+ (R00243, EC 1.4.1.2). Catalysed by glutamate dehydrogenase: SporoP32a_04230.
  Taurine + Pyruvate <=> Sulfoacetaldehyde + L-Alanine (R05652, EC 2.6.1.77). Catalysed by taurine-pyruvate aminotransferase: SporoP32a_12830.

## Modules complete in this genome
  Phosphate acetyltransferase-acetate kinase pathway, acetyl-CoA => acetate (M00579)
